# FUCA1
Organism: Homo sapiens
Evidence: text mining, prediction, high-throughput screens or automatic expansion of pathway diagrams; not curated as such by hand
Identifier: P04066
Protein name: Tissue alpha-L-fucosidase

Text-mined or predicted regulation:
1. E2F1 (Transcription factor E2F1) regulates transcription of FUCA1 [PAZAR, DoRothEA confidence D; PMID 21310950]
2. TP53 (Cellular tumor antigen p53) regulates transcription of FUCA1 [PAZAR, DoRothEA confidence D; PMID 21394211]
3. Transcription factors without a cited paper, each regulates transcription of FUCA1: CEBPA [ARACNe-GTEx, PAZAR, DoRothEA confidence D]; CTCF [ENCODE-proximal, HOCOMOCO, PAZAR, DoRothEA confidence C]; ETS1, FOS, TFAP2C [PAZAR, DoRothEA confidence D]; ZEB1 [ENCODE-proximal]